7,8-dihydroneopterin triphosphate biosynthesis in Strongylus vulgaris

Class: Cofactor biosynthesis. Proteins placed by automatic annotation (unreviewed entries).

Sub-pathway: 7,8-dihydroneopterin triphosphate from GTP
Step 1 of 1: GTP cyclohydrolase I (EC 3.5.4.16). Genes: SVUK_LOCUS11522 (A0A3P7JEF7)
  GTP + H2O = 7,8-dihydroneopterin 3'-triphosphate + formate + H(+) [RHEA:17473]
